Pathway: Base excision repair - Segniliparus rotundus
KEGG pathway srt03410
Organism: Segniliparus rotundus (Prokaryotes > Bacteria > Actinomycetota > Segniliparus)
The steps and any description are KEGG's general ones. This genome's genes are matched to them by orthology.
Class: Genetic Information Processing > Replication and repair

Base excision repair (BER) is the predominant DNA damage repair pathway for the processing of small base lesions, derived from oxidation and alkylation damages. BER is normally defined as DNA repair initiated by lesion-specific DNA glycosylases and completed by either of the two sub-pathways: short-patch BER where only one nucleotide is replaced and long-patch BER where 2-13 nucleotides are replaced. Each sub-pathway of BER relies on the formation of protein complexes that assemble at the site of the DNA lesion and facilitate repair in a coordinated fashion. This process of complex formation appears to provide an increase in specificity and efficiency to the BER pathway, thereby facilitating the maintenance of genome integrity by preventing the accumulation of highly toxic repair intermediates.

## Genes
* Srot_1114: endonuclease III [K10773; EC 3.2.2.-, 4.2.99.18]
* Srot_0994: uracil-DNA glycosylase [K03648; EC 3.2.2.27]
* Srot_0441: HhH-GPD family protein [K03575; EC 3.2.2.31]
* Srot_1559: DNA-3-methyladenine glycosylase [K03652; EC 3.2.2.21]
* Srot_0864: formamidopyrimidine-DNA glycosylase [K10563; EC 3.2.2.23, 4.2.99.18]
* Srot_2428: DNA glycosylase/AP lyase, H2TH DNA-binding protein [K05522; EC 3.2.2.-, 4.2.99.18]
* Srot_2695: Ada metal-binding domain protein [K13529; EC 3.2.2.21]
* Srot_1590: DNA-3-methyladenine glycosylase I [K01246; EC 3.2.2.20]
* Srot_1356: exodeoxyribonuclease III Xth [K01142; EC 3.1.11.2]
* Srot_2781: exodeoxyribonuclease III Xth [K01142; EC 3.1.11.2]
* Srot_2813: DNA polymerase I [K02335; EC 2.7.7.7]
* Srot_1577: DNA ligase, NAD-dependent [K01972; EC 6.5.1.2]
